Organism: Domibacillus iocasae. Proteins placed by automatic annotation (unreviewed entries).

Sub-pathway: 2-oxobutanoate from L-threonine
Step 1 of 1: threonine ammonia-lyase (EC 4.3.1.19). Genes: ilvA (BA724_06145, A0A1E7DP30)
  L-threonine = 2-oxobutanoate + NH4(+) [RHEA:22108]

Sub-pathway: L-isoleucine from 2-oxobutanoate
Step 1 of 4: acetolactate synthase (EC 2.2.1.6). Genes: BA724_12930 (A0A1E7DLM6), BA724_12935 (A0A1E7DLM9)
  2 pyruvate + H(+) = (2S)-2-acetolactate + CO2 [RHEA:25249]
Step 2 of 4: ketol-acid reductoisomerase (NADP(+)) (EC 1.1.1.86); ketol-acid reductoisomerase [NAD(P)(+)] (EC 1.1.1.383). Genes: ilvC (BA724_12925, A0A1E7DLN7)
  (2R)-2,3-dihydroxy-3-methylbutanoate + NADP(+) = (2S)-2-acetolactate + NADPH + H(+) [RHEA:22068]
  (2R,3R)-2,3-dihydroxy-3-methylpentanoate + NADP(+) = (S)-2-ethyl-2-hydroxy-3-oxobutanoate + NADPH + H(+) [RHEA:13493]
Step 3 of 4: dihydroxy-acid dehydratase (EC 4.2.1.9). Genes: ilvD (BA724_12940, A0A1E7DLN1)
  (2R,3R)-2,3-dihydroxy-3-methylpentanoate = (S)-3-methyl-2-oxopentanoate + H2O [RHEA:27694]
  (2R)-2,3-dihydroxy-3-methylbutanoate = 3-methyl-2-oxobutanoate + H2O [RHEA:24809]
Step 4 of 4: branched-chain-amino-acid transaminase (EC 2.6.1.42). Genes: BA724_02060 (A0A1E7DSG1)
  L-leucine + 2-oxoglutarate = 4-methyl-2-oxopentanoate + L-glutamate [RHEA:18321]
  L-valine + 2-oxoglutarate = 3-methyl-2-oxobutanoate + L-glutamate [RHEA:24813]
  L-isoleucine + 2-oxoglutarate = (S)-3-methyl-2-oxopentanoate + L-glutamate [RHEA:24801]

Pathway: L-isoleucine biosynthesis (amino-acid biosynthesis) in Domibacillus iocasae.
